Organism: Lichenibacterium ramalinae. Proteins placed by automatic annotation (unreviewed entries).

Sub-pathway: (R)-lactate from methylglyoxal
Step 2 of 2: hydroxyacylglutathione hydrolase (EC 3.1.2.6). Genes: gloB (D3272_00305, A0A4Q2RLA3)
  an S-(2-hydroxyacyl)glutathione + H2O = a 2-hydroxy carboxylate + glutathione + H(+) [RHEA:21864]

Pathway: methylglyoxal degradation (secondary metabolite metabolism) in Lichenibacterium ramalinae.
